TCA cycle in Corynebacterium mustelae DSM 45274
Subsystem of EMBL GEMs Corynebacterium mustelae DSM 45274, a genome-scale metabolic model of Corynebacterium mustelae DSM 45274. It holds 3 reactions and 3 genes.
The model file names no subsystems; reactions are grouped by the subsystem or pathway that their identifiers have in BiGG, VMH, KEGG or MetaCyc, so a group may be only a fragment of its pathway.

reaction | equation | compartment | EC | gene rule | PMID
Pyruvate carboxylase | ATP + Bicarbonate + Pyruvate → ADP + H+ + Oxaloacetate + Phosphate | cytosol | 6.4.1.1 | WP_047261326.1 or WP_083987727.1 | -
Pyruvate dehydrogenase (dihydrolipoamide dehydrogenase) reversible | NAD+ + Dihydrolipoamide → H+ + NADH + Lipoamide | cytosol | 1.8.1.4 | WP_047263263.1 | -
Oxoglutarate dehydrogenase (lipoamide) | 2-Oxoglutarate + H+ + Lipoamide ⇌ CO2 + S Succinyldihydrolipoamide | cytosol | 1.2.4.2 | - | -

Genes: WP_047261326.1, WP_083987727.1, WP_047263263.1